methylglyoxal degradation VIII

Organism: Zostera marina
Source: ZmarinaCyc enzyme list, placed on PMN pathways by enzyme name (computationally predicted pathway/genome database)

Identifier: PWY-5386-1
Synonyms: glyoxalase pathway; methylglyoxal catabolism
Pathway class: Aldehyde Degradation; Methylglyoxal Detoxification
Evidence in the reference record: computational, experimental
References: PMID 8824231, 9261170

Summary (from the reference record of this pathway):
Methylglyoxal is toxic compound that is formed as a by-product of glycolysis from triose phosphates through the action of triose-phosphate isomerase. One route by which methylglyoxal can be catabolized is a glyoxalase system in which methylglyoxal is condensed with glutathione to give S-D-lactoylglutathione by the action of glyoxalase I (GLO1) [PMID 8824231], and the glutathione thiolester is then hydrolyzed to lactic acid and glutathione by glyoxalase II (GLO2 and GLO4) [PMID 9261170]. The GLO2 gene is expressed on both glucose and glycerol and the active Glo2p protein is localized in the cytoplasm. The GLO4 gene is only active on glycerol and the active Glo4p is localized in the mitochondrial matrix [PMID 9261170]. Deletion of either GLO1 or GLO2 and GLO4 results in increased sensitivity to exogenous methylglyoxal [PMID 8824231][PMID 9261170].

Reactions in order:
1. methylglyoxal + glutathione => (R)-S-lactoylglutathione (EC 4.4.1.5; GLYOXI-RXN)
   enzyme: glyoxalase I, encoded by Zosma04g05670, Zosma03g32320, Zosma06g17910, Zosma06g18510, Zosma04g22050
2. (R)-S-lactoylglutathione + H2O => H+ + glutathione + (R)-lactate (EC 3.1.2.6; GLYOXII-RXN)
   enzyme: Hydroxyacylglutathione hydrolase, encoded by Zosma02g13850, Zosma02g17320, Zosma03g01140
3. (R)-lactate + 2 oxidized c-type cytochrome => pyruvate + 2 reduced c-type cytochrome + 2 H+ (EC 1.1.2.4; D-LACTATE-DEHYDROGENASE-CYTOCHROME-RXN)
   enzyme: lactate dehydrogenase, encoded by Zosma05g33100

Genes (9): Zosma04g05670, Zosma03g32320, Zosma06g17910, Zosma06g18510, Zosma04g22050, Zosma02g13850, Zosma02g17320, Zosma03g01140, Zosma05g33100
